Purine salvage in Anaerostipes hadrus BPB5

Genome GCF_001998765.1 (Clostridia); 3 of 5 orthologous groups present.

- XapA, Purine nucleoside phosphorylase (COG0005; EC 2.4.2.1): DO83_RS10910 (WP_022092133.1, 279 aa)
- Apt, Adenine/guanine phosphoribosyltransferases (COG0503; EC 2.4.2.7): DO83_RS08375 (WP_077326491.1, 191 aa)
- HptA, Hypoxanthine-guanine phosphoribosyltransferase (COG0634; EC 2.4.2.8): DO83_RS09070 (WP_015530286.1, 173 aa)
Not found in this genome: DeoD (COG0813), Hpt1 (COG2236)
